Protein glycosylation in Candidatus Campylobacter infans

Class: Protein modification. Proteins placed by automatic annotation (unreviewed entries).

Other members. Genes: pglB (CINF_0352, A0A7H9CFM6)
